Organism: Mus musculus (translated from human by orthology)

Regulation collected from pathway and interaction resources:
Src (Proto-oncogene tyrosine-protein kinase Src) inhibits [this gene product] [ACSN, PhosphoSite, REACH, SIGNOR, iPTMnet, phosphoELM; PMID 15782139, 16371504, 16492141, 9278444, 9592087, 10502299, 28163245, 32859226]
Ctnnd1 (Catenin delta-1) activates [this gene product] [BioGRID, HINT, InnateDB, SIGNOR, Wang; PMID 24562000, 21357690, 33961781, 8660921, 14610055]
[this gene product] ([this gene product]) acts on [this gene product] [Baccin2019, CellChatDB, CellPhoneDB, Cellinker, NetPath; PMID 32196115, 19075000, 8120095]
Ptpn1 (Tyrosine-protein phosphatase non-receptor type 1) inhibits [this gene product] [HPRD, SPIKE, Wang; PMID 11106648, 12377785, 9786960]
Arvcf (Splicing regulator ARVCF) activates [this gene product] [HPRD, SIGNOR; PMID 11058098, 14610055]
Ctnnd2 activates [this gene product] [HPRD, MPPI, SIGNOR, SPIKE; PMID 9971746, 14610055]
Cdh1 acts on [this gene product] [CellTalkDB, Fantom5, STRING, iTALK; PMID 32196115]
Fcer2 (Low affinity immunoglobulin epsilon Fc receptor) acts on [this gene product] [CellPhoneDB, ICELLNET; PMID 35922511]
Fgfr4 acts on [this gene product] [HPRD, PhosphoPoint, Wang; PMID 9168198]
Ncan acts on [this gene product] [CellTalkDB, Fantom5, STRING, iTALK; PMID 32196115]
Pax6 (Paired box protein Pax-6) activates [this gene product] [SPIKE; PMID 19666824]
Sox2 activates [this gene product] [SPIKE; PMID 19666824]
Signalling regulators without a cited paper, each activates [this gene product]: Abl1, Adam10, Bdnf, Met, Mmp2, Ntrk2, Psen1 [Wang]
Signalling regulators without a cited paper, each inhibits [this gene product]: Adh1, Cdk5, Robo1 [Wang]
Ar (Androgen receptor) induces transcription of [this gene product] [DoRothEA-A, GEREDB, HTRIdb, TFactS, TRRUST, DoRothEA confidence A; PMID 17297473, 18535113, 20610535]
Snai2 (Zinc finger protein SNAI2) represses transcription of [this gene product] [ExTRI, NTNU.Curated, TRRUST, DoRothEA confidence D; PMID 21796367, 22833386, 23160379]
Zeb1 (Zinc finger E-box-binding homeobox 1) induces transcription of [this gene product] [ExTRI, GEREDB, NTNU.Curated; PMID 17615296, 18381457, 23160379]
Snai1 (Zinc finger protein SNAI1) induces transcription of [this gene product] [ExTRI, TRRUST, DoRothEA confidence D; PMID 21796367, 23403951]
Twist2 represses transcription of [this gene product] [TRRUST, DoRothEA confidence D; PMID 19581928, 21796367]
E2f4 (Transcription factor E2F4) regulates transcription of [this gene product] [HTRIdb; PMID 17531812]
Foxp3 (Forkhead box protein P3) regulates transcription of [this gene product] [HTRIdb; PMID 20554955]
Jun (Transcription factor Jun) represses transcription of [this gene product] [ExTRI, NTNU.Curated; PMID 19578744]
Klf4 (Krueppel-like factor 4) induces transcription of [this gene product] [ExTRI, NTNU.Curated; PMID 23451207]
Klf8 (Krueppel-like factor 8) represses transcription of [this gene product] [TRRUST, DoRothEA confidence D; PMID 20728449]
Msx2 (Homeobox protein MSX-2) represses transcription of [this gene product] [TRRUST, DoRothEA confidence D; PMID 21730974]
Mta3 (Metastasis-associated protein MTA3) induces transcription of [this gene product] [IntAct; PMID 26028330]
Notch1 (Neurogenic locus notch homolog protein 1) induces transcription of [this gene product] [TFactS; PMID 16618740]
Pawr (PRKC apoptosis WT1 regulator protein) represses transcription of [this gene product] [GOA; PMID 25472717]
Satb2 (DNA-binding protein SATB2) induces transcription of [this gene product] [Pavlidis2021; PMID 28167342]
Smad4 (SMAD family member 4) induces transcription of [this gene product] [ExTRI, NTNU.Curated, ReMap, DoRothEA confidence D; PMID 21397841]
Sox4 (Transcription factor SOX-4) induces transcription of [this gene product] [ExTRI, NTNU.Curated; PMID 23301048]
Sox5 induces transcription of [this gene product] [ExTRI, NTNU.Curated; PMID 24607904]
Sox9 (Transcription factor SOX-9) induces transcription of [this gene product] [ExTRI, NTNU.Curated; PMID 11514554]
Sp1 induces transcription of [this gene product] [ExTRI, TRRUST, DoRothEA confidence D; PMID 15541732]
Sp3 (Transcription factor Sp3) represses transcription of [this gene product] [ExTRI, GEREDB, TRRUST, DoRothEA confidence D; PMID 15541732]
Twist1 (Twist-related protein 1) induces transcription of [this gene product] [TRRUST, DoRothEA confidence D; PMID 21796367]
Zeb2 (Zinc finger E-box-binding homeobox 2) induces transcription of [this gene product] [ExTRI, NTNU.Curated; PMID 17615296]
Phosphorylation at Tyr820 by Src [PhosphoSite]
Phosphorylation at Tyr852 by Src [KEA, PhosphoSite, SIGNOR, phosphoELM; PMID 10502299, 16371504]
Phosphorylation at Tyr860 by Src [PhosphoSite, REACH, SIGNOR; PMID 16371504, 32859226]
Phosphorylation at Tyr884 by Src [KEA, PhosphoSite, SIGNOR, phosphoELM; PMID 10502299, 16371504]
Phosphorylation at Tyr886 by Src [PhosphoSite, SIGNOR; PMID 16371504]
Binding partners, no direction known: Crebbp [BioGRID, HPRD; PMID 13678586]; Ctnna1 [HPRD, SPIKE, Wang; PMID 12604612]; Grik1 [CA1, Cui2007, Wang; PMID 12151522]; Jup [HINT, HPRD, NetPath, Wang; PMID 17098867, 7650039, 12604612, 1639850, 8074697, 8120095]

Target: Cdh2
Identifier: P15116
Protein name: Cadherin-2